Protein lipoylation via endogenous pathway in Alistipes putredinis DSM 17216

Class: Protein modification. Proteins placed by automatic annotation (unreviewed entries).

Sub-pathway: protein N(6)-(lipoyl)lysine from octanoyl-[acyl-carrier-protein]
Step 1 of 2: lipoyl(octanoyl) transferase (EC 2.3.1.181). Genes: lipB (ALIPUT_02133, B0MY14)
  octanoyl-[ACP] + L-lysyl-[protein] = N(6)-octanoyl-L-lysyl-[protein] + holo-[ACP] + H(+) [RHEA:17665]
Step 2 of 2: lipoyl synthase (EC 2.8.1.8). Genes: lipA (ALIPUT_02134, B0MY15)
  [[Fe-S] cluster scaffold protein carrying a second [4Fe-4S](2+) cluster] + N(6)-octanoyl-L-lysyl-[protein] + 2 oxidized [2Fe-2S]-[ferredoxin] + 2 S-adenosyl-L-methionine + 4 H(+) = [[Fe-S] cluster scaffold protein] + N(6)-[(R)-dihydrolipoyl]-L-lysyl-[protein] + 4 Fe(3+) + 2 hydrogen sulfide + 2 5'-deoxyadenosine + 2 L-methionine + 2 reduced [2Fe-2S]-[ferredoxin] [RHEA:16585]
